Organism: Rattus rattus
Source: Rat Genome Database Pathway Ontology annotations
Evidence codes: ISO sequence orthology

Genes annotated directly (2):
- Syne3 (spectrin repeat containing nuclear envelope family member 3): ISO PMID:22202438
- Htt (huntingtin): ISO PMID:21163446

Pathway: Huntington's disease pathway
An autosomal dominant neurodegenerative disease manifesting in movement, cognitive and psychiatric disorders caused by the abnormal expansion of a polyglutamine (polyQ) stretch in the Huntingtin (HTT) protein. It mostly affects the caudate-putamen striatal neurons. Other areas are also affected and undergo a size reduction. HTT is thought to be involved in several cellular pathways. Its functions are overcome by the mutant protein mHTT.
Identifier: PW:0000017
Synonyms: HD pathway; Huntington's chorea pathway; Huntington disease pathway
Parent terms: is a polyglutamine repeat pathway
